Multi-process regulation > circadian clock system > light-dependent circadian clock regulator (XCT)
Punica granatum, MapMan bin assignment (PLAZA 5.0)

Identifier: 27.1.9
Parent bin: Multi-process regulation > circadian clock system

Genes assigned to this bin (1):
- PGR142G1539
